Phosphatidylglycerol biosynthesis in Campylobacter mucosalis CCUG 21559

Class: Phospholipid metabolism. Proteins placed by automatic annotation (unreviewed entries).

Other members. Genes: pgpA (CMUC_1069, A0A6G5QGQ5)
